Organism: Miscanthus sinensis
Source: MapMan bin assignment (PLAZA 5.0)

Subfamily ABCA transporter (16):
Misin03G149500, Misin04G167000, Misin07G089200, Misin07G089300, Misin07G089400, Misin07G315200, Misin07G315300, Misin07G315500, Misin08G085800, Misin08G085900, Misin13G084700, Misin13G084800, Misin13G084900, Misin13G085600, Misin18G171600, Misin19G164800

Subfamily ABCG transporter (82):
Misin01G172400, Misin01G192400, Misin01G477500, Misin02G163600, Misin02G184600, Misin02G200200, Misin02G385700, Misin02G470300, Misin03G094700, Misin03G145000, Misin03G194600, Misin04G019700, Misin04G105400, Misin04G143800, Misin04G216200, Misin04G280200, Misin04G304200, Misin05G060500, Misin05G060600, Misin05G106400, Misin05G192000, Misin05G195400, Misin05G251200, Misin05G345400, Misin06G063000,
Misin06G179600, Misin06G179900, Misin06G180200, Misin06G192800, Misin06G237600, Misin06G314900, Misin07G010100, Misin07G087100, Misin07G087200, Misin07G122400, Misin07G183200, Misin07G253300, Misin07G277400, Misin08G269300, Misin09G052900, Misin09G175700, Misin09G175900, Misin10G046700, Misin10G192000, Misin10G192300, Misin11G022700, Misin11G149300, Misin12G024200, Misin12G024500, Misin12G112900,
Misin12G156900, Misin13G036800, Misin13G142100, Misin14G040300, Misin14G067800, Misin15G042000, Misin15G042100, Misin15G042800, Misin15G087600, Misin15G201800, Misin16G017400, Misin16G092100, Misin16G115700, Misin17G024800, Misin17G041700, Misin17G126100, Misin18G142700, Misin18G148200, Misin18G164000, Misin18G189700, Misin18G189800, Misin18G197100, Misin18G197200, Misin19G002800, Misin19G147600,
Misin19G179400, Misin19G179600, Misin19G190200, MisinT028300, MisinT133600, MisinT195300, MisinT196700

MapMan bin: Solute transport > primary active transport > ABC superfamily > ABC2 family
Identifier: 24.1.3.2
Parent bin: Solute transport > primary active transport > ABC superfamily
Child terms with annotated genes: Solute transport > primary active transport > ABC superfamily > ABC2 family > subfamily ABCA transporter (16); Solute transport > primary active transport > ABC superfamily > ABC2 family > subfamily ABCG transporter (82)
